L-phenylalanine degradation in Tetrahymena thermophila SB210

Class: Amino-acid degradation. Proteins placed by automatic annotation (unreviewed entries).

Sub-pathway: acetoacetate and fumarate from L-phenylalanine
Step 6 of 6: fumarylacetoacetase (EC 3.7.1.2). Genes: TTHERM_00044990 (Q23DU3)
  4-fumarylacetoacetate + H2O = acetoacetate + fumarate + H(+) [RHEA:10244]

Not placed at a step:
Other members. Genes: TTHERM_00446240 (I7MLV5)
